EIF5A hypusination in Phlebiopsis gigantea 11061_1 CR5-6

Class: Protein modification. Proteins placed by automatic annotation (unreviewed entries).

Member: deoxyhypusine monooxygenase (EC 1.14.99.29). Genes: LIA1 (PHLGIDRAFT_128129, A0A0C3PKA2)
  [eIF5A protein]-deoxyhypusine + AH2 + O2 = [eIF5A protein]-hypusine + A + H2O [RHEA:14101]
